Organism: Desulfovibrio intestinalis. Proteins placed by automatic annotation (unreviewed entries).

Sub-pathway: alpha-ribazole from 5,6-dimethylbenzimidazole
Step 1 of 2: nicotinate-nucleotide--dimethylbenzimidazole phosphoribosyltransferase (EC 2.4.2.21). Genes: cobT (HNQ38_000678, A0A7W8C1D5)
  5,6-dimethylbenzimidazole + nicotinate beta-D-ribonucleotide = alpha-ribazole 5'-phosphate + nicotinate + H(+) [RHEA:11196]

Pathway: alpha-ribazole biosynthesis (nucleoside biosynthesis) in Desulfovibrio intestinalis.
